DTMP biosynthesis via salvage pathway in Halomonas daqiaonensis

Class: Pyrimidine metabolism. Proteins placed by automatic annotation (unreviewed entries).

Sub-pathway: dTMP from thymine
Step 1 of 2: thymidine phosphorylase (EC 2.4.2.4); pyrimidine-nucleoside phosphorylase (EC 2.4.2.2). Genes: deoA (SAMN04488129_1239, A0A1H7V4H3)
  thymidine + phosphate = 2-deoxy-alpha-D-ribose 1-phosphate + thymine [RHEA:16037]
